L-threonine degradation via oxydo-reductase pathway in Bacteroides muris (ex Afrizal et al. 2022)

Class: Amino-acid degradation. Proteins placed by automatic annotation (unreviewed entries).

Sub-pathway: glycine from L-threonine
Step 2 of 2: glycine C-acetyltransferase (EC 2.3.1.29). Genes: kbl (E5355_05515, A0A4S2B220)
  glycine + acetyl-CoA = (2S)-2-amino-3-oxobutanoate + CoA [RHEA:20736]
